# Protein modification > lipidation > Cys-linked prenylation > farnesyl-L-cysteine lyase (FLCY)

Organism: Zostera marina
Source: MapMan bin assignment (PLAZA 5.0)

Genes assigned to this bin (1):
- Zosma05g11090

Identifier: 18.3.2.2
Parent bin: Protein modification > lipidation > Cys-linked prenylation
